L-alanine degradation via dehydrogenase pathway in Carboxydothermus hydrogenoformans Z-2901

Class: Amino-acid degradation. Proteins placed by automatic annotation (unreviewed entries).

Sub-pathway: NH(3) and pyruvate from L-alanine
Step 1 of 1: alanine dehydrogenase (EC 1.4.1.1). Genes: ald (CHY_0666, Q3AEB3)
  L-alanine + NAD(+) + H2O = pyruvate + NH4(+) + NADH + H(+) [RHEA:18405]
